Organism: Cyanidioschyzon merolae
Source: MapMan bin assignment (Mercator4 X4, Ensembl Plants 39)

Genes assigned to this bin (1):
- CYME_CML113C (hypothetical protein)

MapMan bin: RNA biosynthesis > organelle machineries > RNA polymerase activities > plastid-encoded RNA polymerase (PEP) complex > regulatory co-factors > TAC17 component
Identifier: 15.9.1.2.3.7
Parent bin: RNA biosynthesis > organelle machineries > RNA polymerase activities > plastid-encoded RNA polymerase (PEP) complex > regulatory co-factors
